Notch signaling
Organism: Sus scrofa. WikiPathways WP268.
This pathway was inferred from Homo sapiens pathway WP268.gpml (WP268_r137130) with a 91.0% conversion rate.
Classified as: Notch signaling pathway

The Notch signaling pathway is an evolutionarily conserved, intercellular signaling mechanism essential for proper embryonic development in all metazoan organisms in the Animal kingdom. The Notch proteins (Notch1-Notch4 in vertebrates) are single-pass receptors that are activated by the Delta (or Delta-like) and Jagged/Serrate families of membrane-bound ligands. They are transported to the plasma membrane as cleaved, but otherwise intact polypeptides. Interaction with ligand leads to two additional proteolytic cleavages that liberate the Notch intracellular domain (NICD) from the plasma membrane. The NICD translocates to the nucleus, where it forms a complex with the DNA binding protein CSL, displacing a histone deacetylase (HDAc)-co-repressor (CoR) complex from CSL. Components of an activation complex, such as MAML1 and histone acetyltransferases (HATs), are recruited to the NICD-CSL complex, leading to the transcriptional activation of Notch target genes.

Proteins on this pathway have targeted assays available via the CPTAC Assay Portal.

Steps of the pathway (the order is not curated; it follows the arrows of the diagram):
1. (MAML1, CREBBP, KAT2A, MAML3, KAT2B) leads to (RBPJL, RBPJ)
2. (RBPJL, RBPJ) -- INPP5K [nucleus]
3. (DVL3, DVL2, DVL1) inhibits (NOTCH3, NOTCH2, NOTCH4, NOTCH1)
4. (NOTCH3, NOTCH2, NOTCH4, NOTCH1) leads to (DTX3, DTX2, DTX3L, DTX1, DTX4)
5. (NOTCH3, NOTCH2, NOTCH4, NOTCH1) leads to NICD [nucleus]
6. (NOTCH3, NOTCH2, NOTCH4, NOTCH1) leads to [MAPK signaling pathway] (dashed line)
7. NICD [nucleus] leads to DNA [nucleus]
8. DNA [nucleus] leads to (HES5, HES1)
9. DNA [nucleus] leads to PTCRA [nucleus]
10. (NUMB, NUMBL) inhibits (NOTCH3, NOTCH2, NOTCH4, NOTCH1)
11. (DLL3, DLL1, DLL4) leads to (NOTCH3, NOTCH2, NOTCH4, NOTCH1) (promoted by (LFNG, RFNG, MFNG))
12. (PSEN2, APH1B, TNF, APH1A, NCSTN, PSEN1) leads to (NOTCH3, NOTCH2, NOTCH4, NOTCH1)
13. (JAG2, JAG1) inhibits (NOTCH3, NOTCH2, NOTCH4, NOTCH1)
14. ADAM17 leads to (NOTCH3, NOTCH2, NOTCH4, NOTCH1)

Also drawn, without a connecting line: (HDAC1, NCOR2, KCNJ5, CTBP1, CTBP2, HDAC2)

Gene products (46): MAML1, PSEN2, APH1B, RBPJL, DVL3, DTX3, DLL3, JAG2, HDAC1, JAG1, DTX2, NUMB, LFNG, NCOR2, TNF, PTCRA, DVL2, CREBBP, DTX3L, KAT2A, APH1A, NOTCH3, DTX1, ADAM17, NOTCH2, DLL1, RBPJ, DVL1, DLL4, NUMBL, RFNG, NCSTN, NOTCH4, NOTCH1, KCNJ5, CTBP1, INPP5K, MFNG, HES5, HES1, DTX4, PSEN1, MAML3, CTBP2, KAT2B, HDAC2

Linked pathways: MAPK signaling pathway
Diagram labels: Notch Intracellular Domain; g-secretase complex; co-repressor complex
Notes on components:
- RBPJ: aka RBP-Jkappa aka CBF1. Serves as a co-factor for the processed notch receptor after translocation to the nucleus to activate down-stream notch transcription. PMID: 15187023. In the nucleus, NIC (processed notch) regulates transcription through association with the DNA-binding protein RBP-J (also known as CBF1, KBF2, or CSL). The primary gene targets of RBP-J include members of the hairy and enhancer of split (HES) and hairy related transcription factor (HRT) families of basic-helix-loop-helix transcriptional repressors. In the absence of NIC, RBP-J actively represses transcription by way of recruitment of a corepressor complex.8 Nuclear translocation of NIC leads to dissociation of repressor proteins from RBP-J and formation of a coactivator complex.9-13. PMID: 15194757. RBP-J is a downstream target of the Notch pathway, a conserved signal transduction pathway that is important in development and cell fate determination (43). The intracellular domain (ICD) of activated Notch is released from the membrane through proteolytic cleavage and is translocated to the nucleus, where it is directed to target promoters through interaction with RBP-J (47, 68). RBP-J is a repressor in the ground state; its interaction with Notch ICD relieves this repression and turns on target genes. Interestingly, KSHV is not the only virus that has parasitized this pathway. Several viral transcription factors, e.g., EBNA2 and EBNA3 of Epstein-Barr virus and the 13S isoform of adenovirus E1A, are known to bind and activate target genes via RBP-J interactions (1, 22, 25, 26, 29). In all cases, the viral proteins target the same (central repressive) domain of RBP-J that is targeted by Notch, although KSHV RTA is capable of interactions with an additional region of RBP-J in vitro (33). RBP-J can bind RTA and recruit it to its cognate recognition site; when this happens, the activation function of RTA can relieve RBP-J-mediated repression and upregulate expression of the targeted gene. EMSA studies reveal that both sites A and C can bind to RBP-J; sequence inspection reveals that site A is a novel functional variant of known RBP-J recognition sites.  
References:
- Weinmaster G (1997) The ins and outs of notch signaling. Mol Cell Neurosci. PMID 9245493